MapMan bin: Vesicle trafficking > multi-pathway trafficking regulation > clathrin coated vesicle (CCV) machinery > CCV plasma membrane detachment > dynamin (DRP2)
Species: Oryza sativa Japonica Group
Database: MapMan bin assignment (MapMan store resource 541)
Identifier: 22.5.1.9.1
Parent bin: Vesicle trafficking > multi-pathway trafficking regulation > clathrin coated vesicle (CCV) machinery > CCV plasma membrane detachment

Genes assigned to this bin (3):
- LOC4345610 (dynamin-2A)
- LOC4340644 (dynamin-2B)
- LOC4330669 (dynamin-2A)
